Organism: Ananas comosus
Source: PineappleCyc enzyme list, placed on PMN pathways by enzyme name (computationally predicted pathway/genome database)

Reactions in order:
1. L-glutamate + H+ => 4-aminobutanoate + CO2 (EC 4.1.1.15)
   enzyme: glutamate decarboxylase A, encoded by Aco031209, Aco025557, Aco020642, Aco017686, Aco017687, Aco002628, Aco014784, Aco014785

Genes (8): Aco031209, Aco025557, Aco020642, Aco017686, Aco017687, Aco002628, Aco014784, Aco014785

This is the pathway L-glutamate degradation IX (via 4-aminobutanoate)

Identifier: PWY0-1305
Synonyms: glutamate dependent acid resistance; L-glutamate degradation IX (via 4-aminobutyrate)
Pathway class: Acid Resistance; L-glutamate Degradation
Evidence in the reference record: experimental
